RNA biosynthesis > RNA polymerase II-dependent transcription > transcription initiation > TFIIa basal transcription factor heterodimer > large subunit
Brassica oleracea, MapMan bin assignment (PLAZA 5.0)

Identifier: 15.3.3.1.1
Parent bin: RNA biosynthesis > RNA polymerase II-dependent transcription > transcription initiation > TFIIa basal transcription factor heterodimer

Genes assigned to this bin (4):
- BolC5t29321H
- BolC8t47106H
- BolC8t52583H
- BolC9t57993H
